DTTP biosynthesis in Octodon degus

Class: Pyrimidine metabolism. Proteins placed by automatic annotation (unreviewed entries).

Member: thymidylate synthase (EC 2.1.1.45). Genes: Tyms (A0A6P3F087)
  dUMP + (6R)-5,10-methylene-5,6,7,8-tetrahydrofolate = 7,8-dihydrofolate + dTMP [RHEA:12104]
